Isoprenoid biosynthesis in Aquitalea magnusonii H3

Genome GCF_002217795.2 (Betaproteobacteria); 10 of 18 orthologous groups present.

- GlpA, Glycerol-3-phosphate dehydrogenase (COG0578; EC 1.1.5.3): DLM_RS19610 (WP_197715458.1, 511 aa)
  a quinone + sn-glycerol 3-phosphate = dihydroxyacetone phosphate + a quinol
- GpsA, Glycerol-3-phosphate dehydrogenase (COG0240; EC 1.1.1.94): DLM_RS00800 (WP_089083943.1, 334 aa)
  (1) sn-glycerol 3-phosphate + NAD(+) = dihydroxyacetone phosphate + NADH + H(+). (2) sn-glycerol 3-phosphate + NADP(+) = dihydroxyacetone phosphate + NADPH + H(+)
- Idi, Isopentenyldiphosphate isomerase (COG1443; EC 5.3.3.2): DLM_RS17250 (WP_089085139.1, 293 aa)
  isopentenyl diphosphate = dimethylallyl diphosphate
- Dxr, 1-deoxy-D-xylulose 5-phosphate reductoisomerase (COG0743; EC 1.1.1.267): DLM_RS09965 (WP_089083219.1, 393 aa)
  2-C-methyl-D-erythritol 4-phosphate + NADP(+) = 1-deoxy-D-xylulose 5-phosphate + NADPH + H(+)
- IspA, Geranylgeranyl pyrophosphate synthase (COG0142; EC 2.5.1.10): DLM_RS12775 (WP_089086013.1, 298 aa), DLM_RS17625 (WP_089085203.1, 322 aa)
  isopentenyl diphosphate + (2E)-geranyl diphosphate = (2E,6E)-farnesyl diphosphate + diphosphate
- IspD, 2-C-methyl-D-erythritol 4-phosphate cytidylyltransferase (COG1211; EC 2.7.7.60): DLM_RS02175 (WP_089084995.1, 227 aa)
  2-C-methyl-D-erythritol 4-phosphate + CTP + H(+) = 4-CDP-2-C-methyl-D-erythritol + diphosphate
- IspE, 4-diphosphocytidyl-2-C-methyl-D-erythritol 2-phosphate synthase (COG1947; EC 2.7.1.148): DLM_RS17180 (WP_089085128.1, 283 aa)
  4-CDP-2-C-methyl-D-erythritol + ATP = 4-CDP-2-C-methyl-D-erythritol 2-phosphate + ADP + H(+)
- IspF, 2-C-methyl-D-erythritol 2,4-cyclodiphosphate synthase (COG0245; EC 4.6.1.12): DLM_RS02180 (WP_089084994.1, 159 aa)
  4-CDP-2-C-methyl-D-erythritol 2-phosphate = 2-C-methyl-D-erythritol 2,4-cyclic diphosphate + CMP
- IspG, 4-hydroxy-3-methylbut-2-enyl diphosphate synthase IspG/GcpE (COG0821; EC 1.17.7.1;EC 1.17.7.3): DLM_RS02825 (WP_089084888.1, 427 aa)
  (2E)-4-hydroxy-3-methylbut-2-enyl diphosphate + 2 oxidized [2Fe-2S]-[ferredoxin] + H2O = 2-C-methyl-D-erythritol 2,4-cyclic diphosphate + 2 reduced [2Fe-2S]-[ferredoxin] + H(+); (2E)-4-hydroxy-3-methylbut-2-enyl diphosphate + oxidized [flavodoxin] + H2O + 2 H(+) = 2-C-methyl-D-erythritol 2,4-cyclic diphosphate + reduced [flavodoxin]
- IspH, 4-Hydroxy-3-methylbut-2-enyl diphosphate reductase IspH (COG0761; EC 1.17.7.4): DLM_RS15380 (WP_089085611.1, 310 aa)
  (1) isopentenyl diphosphate + 2 oxidized [2Fe-2S]-[ferredoxin] + H2O = (2E)-4-hydroxy-3-methylbut-2-enyl diphosphate + 2 reduced [2Fe-2S]-[ferredoxin] + 2 H(+). (2) dimethylallyl diphosphate + 2 oxidized [2Fe-2S]-[ferredoxin] + H2O = (2E)-4-hydroxy-3-methylbut-2-enyl diphosphate + 2 reduced [2Fe-2S]-[ferredoxin] + 2 H(+)
Not found in this genome: DAK1 (COG2376), GldA (COG0371), PksG (COG3425), HMG1 (COG1257), ERG12 (COG1577), ERG8 (COG3890), MVD1 (COG3407), LldD (COG1304)
